Pathway: Sulfur relay system - Deinococcus taeanensis
KEGG pathway dtae04122
Organism: Deinococcus taeanensis (Prokaryotes > Bacteria > Deinococcota > Deinococcus)
Derived from the reference map by orthology, which does not show that the pathway is active here.
Class: Genetic Information Processing > Folding, sorting and degradation

Interactions and regulation (reference wiring, genes placed by orthology):
  LAJ19_04420 [iscS] activates LAJ19_02150 [TST]/LAJ19_12185 [TST].
  moaD binds LAJ19_12670 [moeB].
  moaD activates moaD.
  LAJ19_04420 [iscS] activates LAJ19_12670 [moeB].

Genes:
  LAJ19_04420: cysteine desulfurase [K04487; EC 2.8.1.7]
  LAJ19_02150: sulfurtransferase [K01011; EC 2.8.1.1, 2.8.1.2]
  LAJ19_12185: sulfurtransferase [K01011; EC 2.8.1.1, 2.8.1.2]
  mnmA (LAJ19_08780): tRNA 2-thiouridine(34) synthase MnmA [K00566; EC 2.8.1.13]
  moaA (LAJ19_01790): GTP 3',8-cyclase MoaA [K03639; EC 4.1.99.22]
  moaD (LAJ19_00785): molybdopterin converting factor subunit 1 [K21142; EC 2.8.1.12]
  LAJ19_12670: HesA/MoeB/ThiF family protein [K21029; EC 2.7.7.80]
  moaC (LAJ19_00230): cyclic pyranopterin monophosphate synthase MoaC [K03637; EC 4.6.1.17]
  LAJ19_07335: molybdenum cofactor biosynthesis protein MoaB [K03638; EC 2.7.7.75]
  thiS (LAJ19_00120): sulfur carrier protein ThiS [K03154]
